Redox Metabolism in Gordonia hydrophobica NBRC 16057
Subsystem of EMBL GEMs Gordonia hydrophobica NBRC 16057, a genome-scale metabolic model of Gordonia hydrophobica NBRC 16057. It holds 9 reactions and 12 genes.
The model file names no subsystems; reactions are grouped by the subsystem or pathway that their identifiers have in BiGG, VMH, KEGG or MetaCyc, so a group may be only a fragment of its pathway.

1. BMNMSHS
   Mycothiol (reduced) + Bimane => 2 H+ + Bimane conjugated mycothiol (mtb)  (cytosol)

2. Cys-1D-myo-inositol 2-deoxy-D-glucopyranoside synthase (CIGAMS)
   ATP + L-Cysteine + 1D-myo-inositol 2-deoxy-D-glucopyranoside => AMP + 2 H+ + Diphosphate + Cys-1D-myo-inositol 2-deoxy-D-glucopyranoside  (cytosol)
   Genes: WP_066172575.1

3. CYTBD2
   2 H+ [cytosol] + Menaquinol 8 [cytosol] + 0.5 O2 [cytosol] => H2O [cytosol] + Menaquinone 8 [cytosol] + 2 H+ [extracellular space]
   Genes: WP_066168540.1 and WP_066168542.1 and WP_066168548.1 and WP_066168549.1

4. MYCTR
   NADP+ + 2 Mycothiol (reduced) <=> H+ + NADPH + Mycothiol (oxidized - dimer)  (cytosol)
   Genes: WP_066168027.1

5. MYCTR2
   Oxidized glutathione + 2 Mycothiol (reduced) <=> 2 Reduced glutathione + Mycothiol (oxidized - dimer)  (cytosol)
   Genes: WP_066168027.1

6. Peroxidase (multiple substrates) (PRDX), EC 1.11.1.7
   Hydrogen peroxide + Methanol => Formaldehyde + 2 H2O  (cytosol)
   Genes: WP_066172195.1

7. Aldehyde dehydrogenase  formaldehyde  NAD (ALDD1), EC 1.2.1.46
   Formaldehyde + H2O + NAD+ => Formate + 2 H+ + NADH  (cytosol)
   Genes: WP_066163491.1 or WP_066164589.1 or WP_066169744.1 or WP_066172492.1

8. FORMCOAL
   ATP + CoA + Formate => AMP + Formyl-CoA + Diphosphate  (cytosol)

9. Formyl coa hydrolase (FCOAH2), EC 3.1.2.10
   Formyl-CoA + H2O => CoA + Formate + H+  (cytosol)
   Genes: WP_066167534.1

Genes: WP_066163491.1, WP_066164589.1, WP_066169744.1, WP_066172492.1, WP_066172575.1, WP_066168540.1, WP_066168542.1, WP_066168548.1, WP_066168549.1, WP_066167534.1, WP_066168027.1, WP_066172195.1